Hexose metabolism in Lacibacter luteus

Class: Carbohydrate metabolism. Proteins placed by automatic annotation (unreviewed entries).

Member: aldose 1-epimerase (EC 5.1.3.3). Genes: ESA94_02880 (A0A4Q1CMM0), ESA94_03125 (A0A4V1M7Z0)
  alpha-D-glucose = beta-D-glucose [RHEA:10264]
